MapMan bin: Protein biosynthesis > ribosome biogenesis > rRNA biosynthesis > post-transcriptional rRNA modification > pseudouridylation > H/ACA small nucleolar ribonucleoprotein (snoRNP) rRNA pseudouridylation complex > non-core component Nhp2/Naf1
Species: Vanilla planifolia
Database: MapMan bin assignment (PLAZA 5.0)
Identifier: 17.1.1.2.2.1.4
Parent bin: Protein biosynthesis > ribosome biogenesis > rRNA biosynthesis > post-transcriptional rRNA modification > pseudouridylation > H/ACA small nucleolar ribonucleoprotein (snoRNP) rRNA pseudouridylation complex

Genes assigned to this bin (1):
- HPP92_014062
